Organism: Dickeya aquatica. Proteins placed by automatic annotation (unreviewed entries).

Sub-pathway: malonyl-CoA from acetyl-CoA
Step 1 of 1: biotin carboxylase (EC 6.3.4.14). Genes: accC (DAQ1742_00347, A0A375A5Z4)
  N(6)-biotinyl-L-lysyl-[protein] + hydrogencarbonate + ATP = N(6)-carboxybiotinyl-L-lysyl-[protein] + ADP + phosphate + H(+) [RHEA:13501]
Step 1 of 1: acetyl-CoA carboxytransferase (EC 2.1.3.15). Genes: accD (DAQ1742_01325, A0A375A8H5), accA (DAQ1742_03309, A0A375ADJ7)
  N(6)-carboxybiotinyl-L-lysyl-[protein] + acetyl-CoA = N(6)-biotinyl-L-lysyl-[protein] + malonyl-CoA [RHEA:54728]

Pathway: malonyl-CoA biosynthesis (lipid metabolism) in Dickeya aquatica.
